# Chromatin organisation > post-translational histone modification > histone acetylation > NuA4 histone acetyltransferase complex > helicase component RVB

Organism: Carica papaya
Source: MapMan bin assignment (PLAZA 5.0)

Genes assigned to this bin (1):
- Cpa.g.sc195.28

Identifier: 12.3.1.1.4
Parent bin: Chromatin organisation > post-translational histone modification > histone acetylation > NuA4 histone acetyltransferase complex
